Polyketide sugar unit biosynthesis - Paenibacillus graminis
KEGG pathway pgm00523
Organism: Paenibacillus graminis (Prokaryotes > Bacteria > Bacilli > Paenibacillus)
Derived from the reference map by orthology, which does not show that the pathway is active here.
Class: Metabolism > Metabolism of terpenoids and polyketides

dTDP-L-Rha biosynthesis, Glc-1P => dTDP-L-Rha (module M00793, complete in this genome):
Step 1: D-Glucose 1-phosphate => dTDP-glucose. dTTP + D-Glucose 1-phosphate <=> Diphosphate + dTDP-glucose (R02328, EC 2.7.7.24). Catalysed by glucose-1-phosphate thymidylyltransferase: PGRAT_25955, PGRAT_26725, PGRAT_29655, PGRAT_31615, PGRAT_31850.
Step 2: dTDP-glucose => dTDP-4-oxo-6-deoxy-D-glucose. dTDP-glucose <=> dTDP-4-oxo-6-deoxy-D-glucose + H2O (R06513, EC 4.2.1.46). Catalysed by dTDP-glucose 4,6-dehydratase: PGRAT_25945, PGRAT_29615.
Step 3: dTDP-4-oxo-6-deoxy-D-glucose <=> dTDP-4-dehydro-beta-L-rhamnose (R06514, EC 5.1.3.13). Catalysed by dTDP-4-dehydrorhamnose 3,5-epimerase: PGRAT_25950, PGRAT_29660.
Step 4: dTDP-4-dehydro-beta-L-rhamnose => dTDP-L-rhamnose. dTDP-L-rhamnose + NADP+ <=> dTDP-4-dehydro-beta-L-rhamnose + NADPH + H+ (R02777, EC 1.1.1.133). Catalysed by dTDP-4-dehydrorhamnose reductase: PGRAT_26615, PGRAT_29610.

Compounds on the reference map, across all species:
D-Glucose 1-phosphate; dTDP-4-dehydro-beta-L-rhamnose; dTDP-glucose; dTDP-6-deoxy-beta-L-talose; dTDP-L-rhamnose; dTDP-4-amino-4,6-dideoxy-D-glucose; dTDP-D-glucuronate; dTDP-3,4-dioxo-2,6-dideoxy-D-glucose; dTDP-D-fucose; dTDP-4-dimethylamino-4,6-dideoxy-5-C-methyl-D-allose; dTDP-4-oxo-5-C-methyl-L-rhamnose; dTDP-4-amino-4,6-dideoxy-5-C-methyl-D-allose; dTDP-4-oxo-6-deoxy-D-glucose; dTDP-3-oxo-6-deoxy-D-glucose; dTDP-3-oxo-4,6-dideoxy-D-glucose; dTDP-3-amino-3,4,6-trideoxy-D-glucose; dTDP-D-desosamine; dTDP-6-deoxy-D-allose; dTDP-3-methyl-4-oxo-2,6-dideoxy-L-allose; dTDP-L-mycarose; Maltol; dTDP-L-megosamine; dTDP-L-olivose; dTDP-L-oleandrose; dTDP-4-oxo-2,6-dideoxy-D-glucose; dTDP-3-amino-3,6-dideoxy-D-glucose; dTDP-4-oxo-6-deoxy-D-allose; dTDP-4-oxo-2,6-dideoxy-L-mannose; dTDP-4-oxo-2,6-dideoxy-D-allose; dTDP-D-mycaminose; dTDP-3-amino-2,3,6-trideoxy-4-keto-D-glucose; dTDP-5-dimethyl-L-lyxose; dTDP-3-oxo-2,6-dideoxy-D-glucose; dTDP-2,6-dideoxy-D-kanosamine; dTDP-D-angolosamine; dTDP-4-oxo-2,3,6-trideoxy-D-glucose; dTDP-4-amino-2,3,4,6-tetradeoxy-D-glucose; dTDP-D-forosamine; dTDP-3-methyl-4-oxo-2,6-dideoxy-D-glucose; dTDP-3-amino-3,6-dideoxy-alpha-D-galactopyranose; dTDP-3-dimethylamino-3,6-dideoxy-alpha-D-galactopyranose; dTDP-3-dehydro-6-deoxy-alpha-D-galactopyranose; dTDP-3-acetamido-3,6-dideoxy-alpha-D-galactopyranose; dTDP-alpha-D-fucofuranose; dTDP-3-O-methyl-4-oxo-2,6-dideoxy-L-mannose; dTDP-3-N,N-dimethylamino-2,3,6-trideoxy-4-keto-D-glucose; dTDP-3-N,N-dimethylamino-4-oxo-2,3,6-trideoxy-L-allose; dTDP-4-hydroxyamino-4,6-dideoxy-alpha-D-glucose; dTDP-4-deoxy-4-thio-alpha-D-digitoxose; dTDP-3-O-methyl-beta-L-rhamnose; dTDP-4-oxo-alpha-D-xylose; dTDP-4-oxo-2-deoxy-alpha-D-pentos-2-ene; dTDP-4-oxo-2-deoxy-beta-L-xylose; dTDP-4-amino-2,4-dideoxy-beta-L-xylose; dTDP-4-methylamino-2,4-dideoxy-beta-L-xylose; dTDP-4-ethylamino-3-O-methyl-2,4-dideoxy-L-threo-pentopyranose; dTDP-3-methyl-4-oxo-alpha-D-ribopyranose; dTDP-madurosamine

Modules complete in this genome:
  dTDP-L-Rha biosynthesis, Glc-1P => dTDP-L-Rha (M00793)

Related pathways:
  Novobiocin biosynthesis; Amino sugar and nucleotide sugar metabolism; Streptomycin biosynthesis
